# Cell wall organisation > callose > callose synthase

Organism: Oropetium thomaeum
Source: MapMan bin assignment (PLAZA 5.0)

Genes assigned to this bin (13):
Ot_Chr3_gn33741 Ot_Un1_g16447 Ot_Chr3_g12541 Ot_Chr2_g17322 Ot_Chr3_g11642 Ot_Chr4_g21389 Ot_Chr1_g19030 Ot_Chr3_gn33735 Ot_Chr3_gn33595 Ot_Chr4_g22605 Ot_Chr2_g06797 Ot_Chr1_g26403 Ot_Chr3_g25029

Identifier: 21.7.1
Parent bin: Cell wall organisation > callose
